# gdf10b
Organism: Danio rerio

Receptors in cell-cell communication lists:
1. acvr1ba: listed by ConnectomeDB2025; inferred from the human pair; PMID 22155034
2. acvr1ba+acvr2aa: listed by CellChatDB; GDF signalling; secreted signaling; KEGG: mmu04350
3. acvr1ba+acvr2ab: listed by CellChatDB; GDF signalling; secreted signaling; KEGG: mmu04350
4. acvr1bb+acvr2aa: listed by CellChatDB; GDF signalling; secreted signaling; KEGG: mmu04350
5. acvr1bb+acvr2ab: listed by CellChatDB; GDF signalling; secreted signaling; KEGG: mmu04350
6. acvr1l: listed by ConnectomeDB2025; inferred from the human pair; PMID 22155034
7. acvr2aa: listed by ConnectomeDB2025; inferred from the human pair; PMID 22155034
8. bmpr1aa: listed by ConnectomeDB2025; inferred from the human pair; PMID 22155034
9. tgfbr1b: listed by ConnectomeDB2025; inferred from the human pair; PMID 21518866
10. tgfbr2b: listed by ConnectomeDB2025; inferred from the human pair; PMID 21518866